Methionine Metabolism in Neptuniibacter caesariensis MED92
Subsystem of EMBL GEMs Neptuniibacter caesariensis MED92, a genome-scale metabolic model of Neptuniibacter caesariensis MED92. It holds 16 reactions and 14 genes.
The model file names no subsystems; reactions are grouped by the subsystem or pathway that their identifiers have in BiGG, VMH, KEGG or MetaCyc, so a group may be only a fragment of its pathway.

1. Homoserine O trans acetylase (HSERTA), EC 2.3.1.31
   Acetyl-CoA + L-Homoserine <-> Coenzyme A + O Acetyl L homoserine  (cytosol)
   Genes: WP_007021892.1 and WP_007021893.1

2. O acetylhomoserine  thiol  lyase (AHSERL2), EC 2.5.1.49
   Hydrogen sulfide + O Acetyl L homoserine -> Acetate + H+ + L-Homocysteine  (cytosol)
   Genes: WP_007021302.1 or WP_007022854.1

3. Adenosylhomocysteinase (AHCi), EC 3.3.1.1
   S-Adenosyl-L-homocysteine + H2O <-> Adenosine + L-Homocysteine  (cytosol)
   Genes: WP_007020444.1

4. Methionine synthase (METS), EC 2.1.1.13
   5-Methyltetrahydrofolate + L-Homocysteine -> H+ + L-Methionine + 5,6,7,8-Tetrahydrofolate  (cytosol)
   Genes: WP_007022887.1

5. Methionine adenosyltransferase (METAT), EC 2.5.1.6
   ATP + H2O + L-Methionine -> S-Adenosyl-L-methionine + Phosphate + Diphosphate  (cytosol)
   Genes: WP_007021908.1

6. Cytosine 5 methyltransferase (CYTOM), EC 2.1.1.37
   S-Adenosyl-L-methionine + Cytosine <-> S-Adenosyl-L-homocysteine + H+ + 5-Methylcytosine  (cytosol)

7. S-adenosylhomocysteine nucleosidase (AHCYSNS), EC 3.2.2.9
   S-Adenosyl-L-homocysteine + H2O -> Adenine + S-Ribosyl-L-homocysteine  (cytosol)
   Genes: WP_040661819.1

8. Methionine g lyase (METGL), EC 4.4.1.11
   H2O + L-Methionine -> 2-Oxobutanoate + Ammonium + Methanethiol  (cytosol)
   Genes: WP_007022854.1

9. Methionine oxidation (spontaneous) (METOX1s)
   Hydrogen peroxide + L-Methionine -> H2O + L-Methionine Sulfoxide  (cytosol)
   Genes: none (spontaneous)

10. L-methionine-S-oxide reductase (METSOXR1), EC 1.8.4.14
   L-Methionine Sulfoxide + Reduced thioredoxin -> H2O + L-Methionine + Oxidized thioredoxin  (cytosol)
   Genes: WP_007020433.1 or WP_007022319.1

11. Methionine oxidation 2 (spontaneous) (METOX2s)
   Hydrogen peroxide + L-Methionine -> H2O + L-methionine-R-sulfoxide  (cytosol)
   Genes: none (spontaneous)

12. L-methionine-R-sulfoxide reductase (METSOXR2), EC 1.8.4.14
   L-methionine-R-sulfoxide + Reduced thioredoxin -> H2O + L-Methionine + Oxidized thioredoxin  (cytosol)
   Genes: WP_007020339.1 or WP_007020433.1 or (WP_007019561.1 and WP_007020339.1) or (WP_007020339.1 and WP_007021414.1)

13. METS (METS_1), EC 2.1.1.13
   5-Methyltetrahydrofolate + L-Homocysteine -> L-Methionine + 5,6,7,8-Tetrahydrofolate  (cytosol)
   Genes: WP_007022887.1

14. Homoserine O-succinyltransferase (HSST), EC 2.3.1.46
   L-Homoserine + Succinyl-CoA -> Coenzyme A + O-Succinyl-L-homoserine  (cytosol)

15. O-succinylhomoserine lyase (L-cysteine) (SHSL1), EC 2.5.1.48
   L-Cysteine + O-Succinyl-L-homoserine -> L-Cystathionine + H+ + Succinate  (cytosol)
   Genes: WP_007022854.1

16. Cystathionine b-lyase (CYSTL), EC 4.4.1.8
   L-Cystathionine + H2O -> L-Homocysteine + Ammonium + Pyruvate  (cytosol)
   Genes: WP_007022040.1 or WP_007022854.1

Genes: WP_007020444.1, WP_040661819.1, WP_007021302.1, WP_007022854.1, WP_007022040.1, WP_007021892.1, WP_007021893.1, WP_007021908.1, WP_007022887.1, WP_007020433.1, WP_007022319.1, WP_007020339.1, WP_007019561.1, WP_007021414.1